DTMP biosynthesis via salvage pathway in Peteryoungia ipomoeae

Class: Pyrimidine metabolism. Proteins placed by automatic annotation (unreviewed entries).

Sub-pathway: dTMP from thymine
Step 1 of 2: thymidine phosphorylase (EC 2.4.2.4); pyrimidine-nucleoside phosphorylase (EC 2.4.2.2). Genes: deoA (FAA97_08830, A0A4S8P3T1)
  thymidine + phosphate = 2-deoxy-alpha-D-ribose 1-phosphate + thymine [RHEA:16037]
